Pantothenate and CoA biosynthesis - Afipia carboxydohydrogena
KEGG pathway pcax00770
Organism: Afipia carboxydohydrogena (Prokaryotes > Bacteria > Alphaproteobacteria > Afipia)
Projected from a reference pathway through KEGG orthologs, so not all of it need apply to this organism.
Class: Metabolism > Metabolism of cofactors and vitamins

Pantothenate biosynthesis, valine/L-aspartate => pantothenate (module M00119, complete in this genome):
Step 1: L-Valine <=> 3-Methyl-2-oxobutanoic acid. L-Valine + 2-Oxoglutarate <=> 3-Methyl-2-oxobutanoic acid + L-Glutamate (R01214, EC 2.6.1.42). Catalysed by branched-chain amino acid aminotransferase: AFIC_000943, AFIC_002746.
Step 2: 3-Methyl-2-oxobutanoic acid => 2-Dehydropantoate. 5,10-Methylenetetrahydrofolate + 3-Methyl-2-oxobutanoic acid + H2O <=> Tetrahydrofolate + 2-Dehydropantoate (R01226, EC 2.1.2.11). Catalysed by 3-methyl-2-oxobutanoate hydroxymethyltransferase: panB (AFIC_001930).
Step 3: 2-Dehydropantoate <=> (R)-Pantoate. (R)-Pantoate + NADP+ <=> 2-Dehydropantoate + NADPH + H+ (R02472, EC 1.1.1.169). Catalysed by 2-dehydropantoate 2-reductase: AFIC_000790, AFIC_002040, AFIC_002484.
Step 4: New starting compound: L-Aspartate => beta-Alanine. L-Aspartate <=> beta-Alanine + CO2 (R00489, EC 4.1.1.11). Catalysed by aspartate 1-decarboxylase: AFIC_002509.
Step 5: (R)-Pantoate + beta-Alanine => Pantothenate. ATP + (R)-Pantoate + beta-Alanine <=> AMP + Diphosphate + Pantothenate (R02473, EC 6.3.2.1). Catalysed by pantoate--beta-alanine ligase: panC (AFIC_001407).

Coenzyme A biosynthesis, pantothenate => CoA (module M00120, complete in this genome):
Step 1: Pantothenate => D-4'-Phosphopantothenate. ATP + Pantothenate <=> ADP + D-4'-Phosphopantothenate (R03018, EC 2.7.1.33). Catalysed by type I pantothenate kinase: coaA (AFIC_000180).
Step 2: D-4'-Phosphopantothenate => (R)-4'-Phosphopantothenoyl-L-cysteine. CTP + D-4'-Phosphopantothenate + L-Cysteine <=> CMP + Diphosphate + (R)-4'-Phosphopantothenoyl-L-cysteine (R04231, EC 6.3.2.5). Catalysed by phosphopantothenoylcysteine decarboxylase / phosphopantothenate---cysteine ligase: coaBC (AFIC_000048).
Step 3: (R)-4'-Phosphopantothenoyl-L-cysteine => Pantetheine 4'-phosphate. (R)-4'-Phosphopantothenoyl-L-cysteine <=> Pantetheine 4'-phosphate + CO2 (R03269, EC 4.1.1.36). Catalysed by phosphopantothenoylcysteine decarboxylase / phosphopantothenate---cysteine ligase: coaBC.
Step 4: Pantetheine 4'-phosphate <=> Dephospho-CoA. ATP + Pantetheine 4'-phosphate <=> Diphosphate + Dephospho-CoA (R03035, EC 2.7.7.3). Catalysed by pantetheine-phosphate adenylyltransferase: coaD (AFIC_001668).
Step 5: Dephospho-CoA => CoA. ATP + Dephospho-CoA <=> ADP + CoA (R00130, EC 2.7.1.24). Catalysed by dephospho-CoA kinase: coaE (AFIC_000194).

Further reactions:
- 3-Aminopropanal => beta-Alanine. 3-Aminopropanal + NAD+ + H2O <=> beta-Alanine + NADH + H+ (R00904, EC 1.2.1.3). Catalysed by aldehyde dehydrogenase (NAD+): AFIC_000845.
- Pantetheine 4'-phosphate <=> Dephospho-CoA. Dephospho-CoA + H2O <=> Pantetheine 4'-phosphate + AMP (R03036, EC 3.6.1.9). Catalysed by nucleoside triphosphate diphosphatase: mazG (AFIC_001743).
- CoA + Apo-[acyl-carrier protein] => Acyl-carrier protein + Adenosine 3',5'-bisphosphate. CoA + Apo-[acyl-carrier protein] <=> Adenosine 3',5'-bisphosphate + Acyl-carrier protein (R01625, EC 2.7.8.7). Catalysed by holo-[acyl-carrier protein] synthase: acpS (AFIC_001471).
- Pyruvate => (S)-2-Acetolactate. (S)-2-Acetolactate + CO2 <=> 2 Pyruvate (R00226, EC 2.2.1.6). Catalysed by acetolactate synthase I/II/III large subunit: AFIC_001007; acetolactate synthase I/III small subunit: ilvN (AFIC_001008).
- (S)-2-Acetolactate => (R)-2,3-Dihydroxy-3-methylbutanoate. (R)-2,3-Dihydroxy-3-methylbutanoate + NADP+ <=> (S)-2-Acetolactate + NADPH + H+ (R04439, EC 1.1.1.86). Catalysed by ketol-acid reductoisomerase: ilvC (AFIC_001009).
- (R)-2,3-Dihydroxy-3-methylbutanoate => 3-Methyl-2-oxobutanoic acid. (R)-2,3-Dihydroxy-3-methylbutanoate <=> 3-Methyl-2-oxobutanoic acid + H2O (R04441, EC 4.2.1.9). Catalysed by dihydroxy-acid dehydratase: ilvD (AFIC_000072), ilvD (AFIC_001627).
- 3-Ureidopropionate => beta-Alanine. 3-Ureidopropionate + H2O <=> beta-Alanine + CO2 + Ammonia (R00905, EC 3.5.1.6). Catalysed by beta-ureidopropionase / N-carbamoyl-L-amino-acid hydrolase: AFIC_002180.
- Pantetheine => Pantetheine 4'-phosphate. ATP + Pantetheine <=> ADP + Pantetheine 4'-phosphate (R02971, EC 2.7.1.33). Catalysed by type I pantothenate kinase: coaA.
- N-((R)-Pantothenoyl)-L-cysteine => (R)-4'-Phosphopantothenoyl-L-cysteine. ATP + N-((R)-Pantothenoyl)-L-cysteine <=> ADP + (R)-4'-Phosphopantothenoyl-L-cysteine (R04391, EC 2.7.1.33). Catalysed by type I pantothenate kinase: coaA.

Modules complete in this genome:
- Valine/isoleucine biosynthesis, pyruvate => valine / 2-oxobutanoate => isoleucine (M00019)
- Pantothenate biosynthesis, valine/L-aspartate => pantothenate (M00119)
- Coenzyme A biosynthesis, pantothenate => CoA (M00120)
